Organism: Homo sapiens
Evidence: text mining, prediction, high-throughput screens or automatic expansion of pathway diagrams; not curated as such by hand

Text-mined or predicted regulation:
1. Transcription factors without a cited paper, each regulates transcription of [this gene product]: CEBPA, CTCF, E2F1, E2F4, ETS1, FOS, FOXA1, GATA2, GATA3, HNF4A, MITF, SOX2, SPI1, STAT1, TAL1, TFAP2C [PAZAR, DoRothEA confidence D]; RAD21, YY1 [ENCODE-proximal]; TGIF2, ZHX1 [ReMap, DoRothEA confidence D]

Target: CNNM2
Identifier: Q9H8M5
Protein name: Metal transporter CNNM2